Organism: Aquimarina spongiae. Proteins placed by automatic annotation (unreviewed entries).

Member: UDP-3-O-(3-hydroxymyristoyl)glucosamine N-acyltransferase (EC 2.3.1.191). Genes: lpxD (SAMN04488508_101396, A0A1M6ANZ8)
  a UDP-3-O-[(3R)-3-hydroxyacyl]-alpha-D-glucosamine + a (3R)-hydroxyacyl-[ACP] = a UDP-2-N,3-O-bis[(3R)-3-hydroxyacyl]-alpha-D-glucosamine + holo-[ACP] + H(+) [RHEA:53836]

Pathway: LPS lipid A biosynthesis (bacterial outer membrane biogenesis) in Aquimarina spongiae.
